# Stilbenoid, diarylheptanoid and gingerol biosynthesis - Gossypium raimondii
KEGG pathway gra00945
Organism: Gossypium raimondii (Eukaryotes > Plants > Eudicots > Mallow family)
Genes are placed on KEGG's reference pathway by orthology. The organism may not use every step.
Class: Metabolism > Biosynthesis of other secondary metabolites

Stilbenoids are a group of phenolic compounds, biosynthetically interrelated through their common origin from a C6-C2-C6 intermediate, such as resveratol found in grapes. Stilbenoids can also exist as glycosides (e.g., piceid). Combretastatins are potentially useful stilbenoid natural products with known antitumor activity. Diarylheptanoid is a compound group having phenyl rings at 1,7 positions of n-heptane (C6-C7-C6), such as curcumin found in the ginger family. [6]-Gingerol is a major active component of ginger and has diverse pharmacologic effects.

Reactions:
Cinnamoyl-CoA => p-Coumaroyl-CoA. Cinnamoyl-CoA + [Reduced NADPH---hemoprotein reductase] + Oxygen <=> p-Coumaroyl-CoA + [Oxidized NADPH---hemoprotein reductase] + H2O (R08815, EC 1.14.14.91). Catalysed by trans-cinnamate 4-monooxygenase: 105782529, 105776145.
p-Coumaroyl-CoA => 4-Coumaroylshikimate. p-Coumaroyl-CoA + Shikimate <=> CoA + 4-Coumaroylshikimate (R02416, EC 2.3.1.133). Catalysed by shikimate O-hydroxycinnamoyltransferase: 105794551, 105794553, 105775998, 105766566, 105764313, 105779614, 105769350, 105769369, 105775325, 105780019, 105773331, 105773333, 105776825, 105778051, 105772997, 105767608.
4-Coumaroylshikimate => 5-O-Caffeoylshikimic acid. 4-Coumaroylshikimate + [Reduced NADPH---hemoprotein reductase] + Oxygen <=> 5-O-Caffeoylshikimic acid + [Oxidized NADPH---hemoprotein reductase] + H2O (R06582, EC 1.14.14.96). Catalysed by 5-O-(4-coumaroyl)-D-quinate 3'-monooxygenase: 105786247, 105782306.
5-O-Caffeoylshikimic acid => Caffeoyl-CoA. 5-O-Caffeoylshikimic acid + CoA <=> Caffeoyl-CoA + Shikimate (R07433, EC 2.3.1.133). Catalysed by shikimate O-hydroxycinnamoyltransferase: 105794551, 105794553, 105775998, 105766566, 105764313, 105779614, 105769350, 105769369, 105775325, 105780019, 105773331, 105773333, 105776825, 105778051, 105772997, 105767608.
Caffeoyl-CoA => Feruloyl-CoA. S-Adenosyl-L-methionine + Caffeoyl-CoA <=> S-Adenosyl-L-homocysteine + Feruloyl-CoA (R01942, EC 2.1.1.104). Catalysed by caffeoyl-CoA O-methyltransferase: 105780498, 105782151, 105778788, 105762808, 105774576, 105792927.
p-Coumaroyl-CoA => p-Coumaroyl quinic acid. p-Coumaroyl-CoA + Quinate <=> CoA + p-Coumaroyl quinic acid (R07432, EC 2.3.1.133). Catalysed by shikimate O-hydroxycinnamoyltransferase: 105794551, 105794553, 105775998, 105766566, 105764313, 105779614, 105769350, 105769369, 105775325, 105780019, 105773331, 105773333, 105776825, 105778051, 105772997, 105767608.
p-Coumaroyl quinic acid => Chlorogenate. p-Coumaroyl quinic acid + [Reduced NADPH---hemoprotein reductase] + Oxygen <=> Chlorogenate + [Oxidized NADPH---hemoprotein reductase] + H2O (R04342, EC 1.14.14.96). Catalysed by 5-O-(4-coumaroyl)-D-quinate 3'-monooxygenase: 105786247, 105782306.
Chlorogenate => Caffeoyl-CoA. Caffeoyl-CoA + Quinate <=> CoA + Chlorogenate (R01945, EC 2.3.1.133). Catalysed by shikimate O-hydroxycinnamoyltransferase: 105794551, 105794553, 105775998, 105766566, 105764313, 105779614, 105769350, 105769369, 105775325, 105780019, 105773331, 105773333, 105776825, 105778051, 105772997, 105767608.
